Molybdopterin biosynthesis in Stanieria cyanosphaera PCC 7437

Genome GCF_000317575.1 (Cyanobacteriota); 10 of 12 orthologous groups present.

- ModA, ABC-type molybdate transport system, periplasmic component (COG0725): STA7437_RS18005 (WP_015194821.1, 273 aa)
- ModB, ABC-type molybdate transport system, permease component (COG4149): STA7437_RS25915 (WP_083856870.1, 245 aa)
- MoaA, GTP 3',8-cyclase MoaA (COG2896; EC 4.1.99.22): STA7437_RS16010 (WP_015194429.1, 329 aa)
- MoaC, Molybdenum cofactor biosynthesis enzyme MoaC (COG0315; EC 4.6.1.17): STA7437_RS09685 (WP_015193204.1, 168 aa)
- MoaE, Molybdopterin synthase catalytic subunit MoaE (COG0314; EC 2.8.1.12): STA7437_RS15435 (WP_015194318.1, 159 aa)
- MoaD, Molybdopterin synthase sulfur carrier subunit MoaD (COG1977; EC 2.8.1.12): STA7437_RS00120 (WP_015191324.1, 91 aa), STA7437_RS02610 (WP_015191813.1, 86 aa)
- MobA, Molybdopterin-guanine dinucleotide biosynthesis protein A (COG0746; EC 2.7.7.77): STA7437_RS18780 (WP_015194965.1, 206 aa)
- ThiF, Molybdopterin biosynthesis adenylyltransferase (COG0476; EC 2.7.7.80): STA7437_RS09875 (WP_015193243.1, 390 aa), STA7437_RS22235 (WP_245562198.1, 310 aa)
- MoeA, Molybdopterin Mo-transferase (COG0303; EC 2.10.1.1): STA7437_RS16100 (WP_015194447.1, 411 aa)
- MoaB, Molybdopterin adenylyltransferase MoaB/MogA (COG0521; EC 2.7.7.75): STA7437_RS19430 (WP_015195091.1, 169 aa)
Not found in this genome: ModC (COG4148), MobB (COG1763)
